Hydrogen sulfide biosynthesis in Amaricoccus solimangrovi

Class: Sulfur metabolism. Proteins placed by automatic annotation (unreviewed entries).

Sub-pathway: sulfite from sulfate
Step 1 of 3: sulfate adenylyltransferase (EC 2.7.7.4); adenylyl-sulfate kinase (EC 2.7.1.25). Genes: cysC (FJM51_09515, A0A501WZD8)
  sulfate + ATP + H(+) = adenosine 5'-phosphosulfate + diphosphate [RHEA:18133]
  adenosine 5'-phosphosulfate + ATP = 3'-phosphoadenylyl sulfate + ADP + H(+) [RHEA:24152]
